7-cyano-7-deazaguanine biosynthesis in Donghicola eburneus

Class: Purine metabolism. Proteins placed by automatic annotation (unreviewed entries).

Member: 6-carboxytetrahydropterin synthase (EC 4.1.2.50). Genes: KARMA_3018 (A0A1M4N469)
  7,8-dihydroneopterin 3'-triphosphate + H2O = 6-carboxy-5,6,7,8-tetrahydropterin + triphosphate + acetaldehyde + 2 H(+) [RHEA:27966]
Member: 7-carboxy-7-deazaguanine synthase (EC 4.3.99.3). Genes: queE (KARMA_3017, A0A1M4N3X9)
  6-carboxy-5,6,7,8-tetrahydropterin + H(+) = 7-carboxy-7-carbaguanine + NH4(+) [RHEA:27974]
Member: 7-cyano-7-deazaguanine synthase (EC 6.3.4.20). Genes: queC (KARMA_3019, A0A1M4N1Z5)
  7-carboxy-7-carbaguanine + NH4(+) + 2 ATP = 7-cyano-7-carbaguanine + 2 AMP + 2 diphosphate + 2 H(+) [RHEA:27982]
